polyisoprenoid biosynthesis

Organism: Quercus suber
Source: CorkoakCyc enzyme list, placed on PMN pathways by enzyme name (computationally predicted pathway/genome database)

Reaction steps:
1. geranyl diphosphate + 3-methylbut-3-en-1-yl diphosphate => (2E,6E)-farnesyl diphosphate + diphosphate (EC 2.5.1.10; FPPSYN-RXN)
   enzyme: farnesyl diphosphate synthase, encoded by LOC111991235, LOC112009450, LOC111983728, LOC111999815, LOC112000884, LOC112038794, LOC112039208
2. (2E,6E)-farnesyl diphosphate + 3-methylbut-3-en-1-yl diphosphate => 2-cis,6-trans,10-trans-geranylgeranyl diphosphate + diphosphate (EC 2.5.1; RXN0-5180)
   enzyme: (2E,6E)-farnesyl-diphosphate:isopentenyl-diphosphate cis-1,4-isoprenetransferase, encoded by LOC112016130
3. a di-trans, poly-cis-polyisoprenyl diphosphate + 3-methylbut-3-en-1-yl diphosphate => diphosphate + a di-trans, poly-cis-polyisoprenyl diphosphate (EC 2.5.1; UPPSYN-RXN)
   no enzyme is linked to this step in the database
   follows step 1
4. an all-trans-polyisoprenyl diphosphate + 3-methylbut-3-en-1-yl diphosphate => an all-trans-polyisoprenyl diphosphate + diphosphate (EC 2.5.1; OPPSYN-RXN)
   no enzyme is linked to this step in the database
   follows step 1

Genes (8): LOC111991235, LOC112009450, LOC111983728, LOC111999815, LOC112000884, LOC112038794, LOC112039208, LOC112016130

Identifier: PWYQT-4449
Pathway class: Cofactor, Carrier, and Vitamin Biosynthesis
Linked pathways: geranyl diphosphate -> geranyl diphosphate biosynthesis; all-trans-nonaprenyl diphosphate -> plastoquinol-9 biosynthesis I

Summary (from the reference record of this pathway):
General Information: Polyisoprenoid alcohols, such as polyisoprenols, are ubiquitous (even though they can be minor components) in membranes of most living organisms from bacteria, plants and mammals. They are hydrophobic linear polymers, consisting of up to twenty isoprene residues or a hundred carbon atoms (or many more in plants especially), linked head-to-tail, with a hydroxy group at one end (α-residue) and a hydrogen atom at the other (ω-end). In, polyprenols the α-residue has a double bond, which distinguishes them from the a dolichols (or dihydropolyprenols) where the double bond in the α-residue is hydroxylated. Polyisoprenoid alcohols are further differentiated by the geometrical configuration of the double bonds into three subgroups: (i) ω-di-trans-poly-cis-α, ω-tri-trans-poly-cis-α (rubber) (both subgroups are represented by the a cis,trans-polyisoprenyl diphosphate branch of this pathway), and ω-all-trans-α (an all-trans-polyisoprenyl diphosphate branch). For many years, it was assumed that polyprenols were only present in bacteria and plants, especially photosynthetic tissues, whereas dolichols were found in mammals or yeasts, but it is now known that dolichols can also occur at low levels in bacteria and plants and polyprenols in animal cells. Within a given species, components of one chain-length may predominate, but other homologues are usually present. The chain length of the main polyisoprenoid alcohols varies from 11 isoprene units in eubacteria, to 16 or 17 in Drosophila, 15 and 16 in yeasts, 19 in hamsters and 20 in pigs and humans. In plants, the range is from 8 to 22 units, but some species of plant have an additional class of polyprenols with up to 5000 units (rubbers [PMID 10803889]). In tissues, polyisoprenoid alcohols can be present in the free form, esterified with acetate or fatty acids, phosphorylated or monoglycosylated phosphorylated (various forms), depending on species and tissue. In Arabidopsis and many other higher plants, one of the most common trans-polyisoprenol is all-trans-nonaprenyl diphosphate, which contains nine isoprene units and is essential in the biosynthesis of plant quinones, such as ubiquinone-9 (UQ-9) and plastoquinone-9 (PQ-9) [PMID 12437513]. Plastoquinone and ubiquinone are known to be major prenylquinones in plants. Plastoquinone is essential for photosynthetic electron transfer in the chloroplast and ubiquinone is essential for respiratory electron transfer in the mitochondrion. Both quinones have the isoprenylated tail in the quinone structure moiety and the length of the prenyl side chain differs between species. Most plants possess nine or 10 units of the isoprenoid side chain of plastoquinone and ubiquinone: Arabidopsis contains PQ-9 and UQ-9. Two polyprenyl diphosphate synthases catalyzing this reaction have been identified in Arabidopsis (SPS1 and SPS2). SPS1 was shown to catalyze the formation of a range of polyprenyl diphosphate products when incubated in the presence of isopentenyl diphosphate and (2E,6E)-farnesyl diphosphate or geranylgeranyl diphosphate [PMID 15653808].
